Organism: Agromyces mariniharenae. Proteins placed by automatic annotation (unreviewed entries).

Sub-pathway: N(2)-acetyl-L-ornithine from L-glutamate
Step 1 of 4: amino-acid N-acetyltransferase (EC 2.3.1.1); glutamate N-acetyltransferase (EC 2.3.1.35). Genes: argJ (FYC51_00045, A0A5S4V6I3)
  L-glutamate + acetyl-CoA = N-acetyl-L-glutamate + CoA + H(+) [RHEA:24292]
  N(2)-acetyl-L-ornithine + L-glutamate = N-acetyl-L-glutamate + L-ornithine [RHEA:15349]
Step 2 of 4: acetylglutamate kinase (EC 2.7.2.8). Genes: argB (FYC51_00040, A0A5S4V2H3)
  N-acetyl-L-glutamate + ATP = N-acetyl-L-glutamyl 5-phosphate + ADP [RHEA:14629]
Step 3 of 4: N-acetyl-gamma-glutamyl-phosphate reductase (EC 1.2.1.38). Genes: argC (FYC51_00050, A0A5S4V4N7)
  N-acetyl-L-glutamate 5-semialdehyde + phosphate + NADP(+) = N-acetyl-L-glutamyl 5-phosphate + NADPH + H(+) [RHEA:21588]

Sub-pathway: carbamoyl phosphate from bicarbonate
Step 1 of 1: carbamoyl-phosphate synthase (glutamine-hydrolyzing) (EC 6.3.5.5). Genes: carA (FYC51_16680, A0A5S4VB25)
  hydrogencarbonate + L-glutamine + 2 ATP + H2O = carbamoyl phosphate + L-glutamate + 2 ADP + phosphate + 2 H(+) [RHEA:18633]
  L-glutamine + H2O = L-glutamate + NH4(+) [RHEA:15889]
Step 1 of 1: carbamoyl-phosphate synthase (glutamine-hydrolyzing) (EC 6.3.5.5); carbamoyl-phosphate synthase (ammonia) (EC 6.3.4.16). Genes: carB (FYC51_16685, A0A5S4UXB9)
  hydrogencarbonate + L-glutamine + 2 ATP + H2O = carbamoyl phosphate + L-glutamate + 2 ADP + phosphate + 2 H(+) [RHEA:18633]
  hydrogencarbonate + NH4(+) + 2 ATP = carbamoyl phosphate + 2 ADP + phosphate + 2 H(+) [RHEA:18029]

Sub-pathway: L-arginine from L-ornithine and carbamoyl phosphate
Step 2 of 3: argininosuccinate synthase (EC 6.3.4.5). Genes: argG (FYC51_09310, A0A5S4V6Q8)
  L-citrulline + L-aspartate + ATP = 2-(N(omega)-L-arginino)succinate + AMP + diphosphate + H(+) [RHEA:10932]
Step 3 of 3: argininosuccinate lyase (EC 4.3.2.1). Genes: argH (FYC51_00025, A0A5S4UZU3)
  2-(N(omega)-L-arginino)succinate = fumarate + L-arginine [RHEA:24020]

Pathway: L-arginine biosynthesis (amino-acid biosynthesis) in Agromyces mariniharenae.
